EMBL GEMs Pandoraea thiooxydans ATSB16: Glyoxylate and dicarboxylate metabolism
Organism: Pandoraea thiooxydans ATSB16
4 reactions and 8 genes.
The model file names no subsystems; reactions are grouped by the subsystem or pathway that their identifiers have in BiGG, VMH, KEGG or MetaCyc, so a group may be only a fragment of its pathway.

1. Glycolate oxidase (GLYCTO1), EC 1.1.3.15
   Glycolate + O2 → Glyoxylate + Hydrogen peroxide  (cytosol)
   Genes: WP_047215035.1 or (WP_047212727.1 and WP_047212729.1 and WP_047215943.1)

2. Glyoxylate oxidase (GLXO1)
   Glyoxylate + H2O + NAD+ → 2 H+ + NADH + Oxalate  (cytosol)
   Genes: WP_047212384.1 or WP_047215047.1

3. Serine-glyoxilate aminotransferase (SPT_syn), EC 2.6.1.45
   Glyoxylate + L-Serine ⇌ Glycine + Hydroxypyruvate  (cytosol)
   Genes: WP_047213346.1

4. Glycine oxidase (GLYO1), EC 1.4.3.19, 1.4.3.3
   Glycine + H2O + O2 → Glyoxylate + Hydrogen peroxide + Ammonium  (cytosol)
   Genes: WP_047213876.1

Genes: WP_047212384.1, WP_047215047.1, WP_047215035.1, WP_047212727.1, WP_047212729.1, WP_047215943.1, WP_047213876.1, WP_047213346.1